A KEGG organism pathway
Organism: Neisseria sicca (Prokaryotes > Bacteria > Betaproteobacteria > Neisseria)
Derived from the reference map by orthology, which does not show that the pathway is active here.

[Reaction sequence 1]
(1) Pyruvate => (S)-2-Acetolactate. (S)-2-Acetolactate + CO2 <=> 2 Pyruvate (R00226, EC 2.2.1.6). Catalysed by acetolactate synthase I/II/III large subunit: ilvB (J7445_08255); acetolactate synthase I/III small subunit: ilvN (J7445_08260).
(2) (S)-2-Acetolactate <=> 3-Hydroxy-3-methyl-2-oxobutanoic acid (R05071, EC 1.1.1.86). Catalysed by ketol-acid reductoisomerase: ilvC (J7445_08270).
(3) 3-Hydroxy-3-methyl-2-oxobutanoic acid <=> (R)-2,3-Dihydroxy-3-methylbutanoate. (R)-2,3-Dihydroxy-3-methylbutanoate + NADP+ <=> 3-Hydroxy-3-methyl-2-oxobutanoic acid + NADPH + H+ (R04440, EC 1.1.1.86). Catalysed by ketol-acid reductoisomerase: ilvC.
Alternative to steps 2-3: (S)-2-Acetolactate => (R)-2,3-Dihydroxy-3-methylbutanoate. (R)-2,3-Dihydroxy-3-methylbutanoate + NADP+ <=> (S)-2-Acetolactate + NADPH + H+ (R04439, EC 1.1.1.86). Catalysed by ketol-acid reductoisomerase: ilvC.
(4) (R)-2,3-Dihydroxy-3-methylbutanoate => 3-Methyl-2-oxobutanoic acid. (R)-2,3-Dihydroxy-3-methylbutanoate <=> 3-Methyl-2-oxobutanoic acid + H2O (R04441, EC 4.2.1.9). Catalysed by dihydroxy-acid dehydratase: ilvD (J7445_04280).
(5) 3-Methyl-2-oxobutanoic acid => L-Valine. L-Valine + 2-Oxoglutarate <=> 3-Methyl-2-oxobutanoic acid + L-Glutamate (R01214, EC 2.6.1.42). Catalysed by branched-chain amino acid aminotransferase: ilvE (J7445_00535).
(6) New starting compound: 2-Oxobutanoate => (S)-2-Aceto-2-hydroxybutanoate. Pyruvate + 2-Oxobutanoate <=> (S)-2-Aceto-2-hydroxybutanoate + CO2 (R08648, EC 2.2.1.6). Catalysed by acetolactate synthase I/II/III large subunit: ilvB; acetolactate synthase I/III small subunit: ilvN.
(7) (S)-2-Aceto-2-hydroxybutanoate <=> (R)-3-Hydroxy-3-methyl-2-oxopentanoate (R05069, EC 1.1.1.86). Catalysed by ketol-acid reductoisomerase: ilvC.
(8) (R)-3-Hydroxy-3-methyl-2-oxopentanoate <=> (R)-2,3-Dihydroxy-3-methylpentanoate. (R)-2,3-Dihydroxy-3-methylpentanoate + NADP+ <=> (R)-3-Hydroxy-3-methyl-2-oxopentanoate + NADPH + H+ (R05068, EC 1.1.1.86). Catalysed by ketol-acid reductoisomerase: ilvC.
(9) (R)-2,3-Dihydroxy-3-methylpentanoate => (S)-3-Methyl-2-oxopentanoic acid. (R)-2,3-Dihydroxy-3-methylpentanoate <=> (S)-3-Methyl-2-oxopentanoic acid + H2O (R05070, EC 4.2.1.9). Catalysed by dihydroxy-acid dehydratase: ilvD.
(10) (S)-3-Methyl-2-oxopentanoic acid => L-Isoleucine. L-Isoleucine + 2-Oxoglutarate <=> (S)-3-Methyl-2-oxopentanoic acid + L-Glutamate (R02199, EC 2.6.1.42). Catalysed by branched-chain amino acid aminotransferase: ilvE.

[Reaction sequence 2]
(1) 3-Methyl-2-oxobutanoic acid + Acetyl-CoA => alpha-Isopropylmalate. alpha-Isopropylmalate + CoA <=> Acetyl-CoA + 3-Methyl-2-oxobutanoic acid + H2O (R01213, EC 2.3.3.13). Catalysed by 2-isopropylmalate synthase: J7445_04430.
(2) alpha-Isopropylmalate <=> (2R,3S)-3-Isopropylmalate. alpha-Isopropylmalate <=> 2-Isopropylmaleate + H2O (R03968, EC 4.2.1.33). Catalysed by 3-isopropylmalate/(R)-2-methylmalate dehydratase large subunit: leuC (J7445_02875); 3-isopropylmalate/(R)-2-methylmalate dehydratase small subunit: leuD (J7445_02855). Then: (2R,3S)-3-Isopropylmalate <=> 2-Isopropylmaleate + H2O (R04001, EC 4.2.1.33). Catalysed by 3-isopropylmalate/(R)-2-methylmalate dehydratase large subunit: leuC; 3-isopropylmalate/(R)-2-methylmalate dehydratase small subunit: leuD.
(3) (2R,3S)-3-Isopropylmalate => 4-Methyl-2-oxopentanoate. (2R,3S)-3-Isopropylmalate + NAD+ <=> (2S)-2-Isopropyl-3-oxosuccinate + NADH + H+ (R04426, EC 1.1.1.85). Catalysed by 3-isopropylmalate dehydrogenase: leuB (J7445_02835). Then: 4-Methyl-2-oxopentanoate + CO2 <=> (2S)-2-Isopropyl-3-oxosuccinate (R01652). Non-enzymatic.

[Reaction sequence 3 (genes listed for only part of it)]
(1) Pyruvate => (R)-2-Methylmalate. Reaction R07399. No gene is listed for this step.
(2) (R)-2-Methylmalate => 2-Methylmaleate. (R)-2-Methylmalate <=> 2-Methylmaleate + H2O (R03896, EC 4.2.1.35). Catalysed by 3-isopropylmalate/(R)-2-methylmalate dehydratase large subunit: leuC; 3-isopropylmalate/(R)-2-methylmalate dehydratase small subunit: leuD.
(3) 2-Methylmaleate => D-erythro-3-Methylmalate. 2-Methylmaleate + H2O <=> D-erythro-3-Methylmalate (R03898, EC 4.2.1.35). Catalysed by 3-isopropylmalate/(R)-2-methylmalate dehydratase large subunit: leuC; 3-isopropylmalate/(R)-2-methylmalate dehydratase small subunit: leuD.
(4) D-erythro-3-Methylmalate => 2-Oxobutanoate. 2-Oxobutanoate + CO2 + NADH + H+ <=> D-erythro-3-Methylmalate + NAD+ (R00994, EC 1.1.1.85). Catalysed by 3-isopropylmalate dehydrogenase: leuB.

[Further reactions]
L-Threonine => 2-Oxobutanoate. L-Threonine <=> 2-Oxobutanoate + Ammonia (R00996, EC 4.3.1.19). Catalysed by threonine dehydratase: ilvA (J7445_05815).
3-Methyl-2-oxobutanoic acid <=> L-Valine. L-Valine + Pyruvate <=> 3-Methyl-2-oxobutanoic acid + L-Alanine (R01215, EC 2.6.1.66). Catalysed by valine--pyruvate aminotransferase: J7445_07615; alanine-synthesizing transaminase: J7445_04225.
L-Leucine <=> 4-Methyl-2-oxopentanoate. L-Leucine + 2-Oxoglutarate <=> 4-Methyl-2-oxopentanoate + L-Glutamate (R01090, EC 2.6.1.42). Catalysed by branched-chain amino acid aminotransferase: ilvE.

The pathway described above: Valine, leucine and isoleucine biosynthesis - Neisseria sicca
KEGG pathway nsc00290
Class: Metabolism > Amino acid metabolism

[Modules complete in this genome]
Valine/isoleucine biosynthesis, pyruvate => valine / 2-oxobutanoate => isoleucine (M00019)
Isoleucine biosynthesis, threonine => 2-oxobutanoate => isoleucine (M00570)
Leucine biosynthesis, 2-oxoisovalerate => 2-oxoisocaproate (M00432)
